Pantothenate and CoA biosynthesis in Zymoseptoria brevis
Subsystem of Zymoseptoria_brevis_gca_000966595.ASM96659v1-M-810.5470989025156 (icakin/zt-temperature-prothioconazole), a genome-scale metabolic model of Zymoseptoria brevis. It holds 9 reactions and 8 genes.
The model file names no subsystems; reactions are grouped by the subsystem or pathway that their identifiers have in BiGG, VMH, KEGG or MetaCyc, so a group may be only a fragment of its pathway.

1. (R)-Pantoate:NADP+ 2-oxidoreductase (1.1.1.169) (UF00062_C)
   2-dehydropantoate + H+ + NADPH(4-) → NADP(3-) + (R)-pantoate  (cytosol)
   Genes: KJX99516

2. 5.10-Methylenetetrahydrofolate:3-methyl-2-oxobutanoate hydroxymethyltransferase (2.1.2.11) (UF00853_M)
   3-methyl-2-oxobutanoate + H2O + (6R)-5,10-methylenetetrahydrofolate(2-) → 2-dehydropantoate + (6S)-5,6,7,8-tetrahydrofolate  (mitochondrion)
   Genes: KJX96864

3. pyruvate:pyruvate acetaldehydetransferase (decarboxylating) (2.2.1.6) (UF00868_C)
   2 pyruvate + 2 H+ → (S)-2-acetolactate + CO2  (cytosol)
   Genes: KJX94481

4. pyruvate:pyruvate acetaldehydetransferase (decarboxylating) (2.2.1.6) (UF00868_M)
   2 pyruvate + 2 H+ → (S)-2-acetolactate + CO2  (mitochondrion)
   Genes: KJX94481

5. ATP:pantothenate 4'-phosphotransferase (2.7.1.33) (UF01331_C)
   ATP(4-) + (R)-pantothenate → (R)-4'-phosphonatopantothenate(3-) + ADP(3-) + H+  (cytosol)
   Genes: KJX94418

6. (R)-4'-phosphopantothenate:L-cysteine ligase (ATP-utilizing) (6.3.2.51) (UF02368_C)
   (R)-4'-phosphonatopantothenate(3-) + ATP(4-) + L-cysteine zwitterion → N-[(R)-4-phosphonatopantothenoyl]-L-cysteinate(3-) + AMP(2-) + H+ + diphosphate(3-)  (cytosol)
   Genes: KJX99265

7. N-[(R)-4'-Phosphopantothenoyl]-L-cysteine carboxy-lyase (4.1.1.36) (UF01895_C)
   N-[(R)-4-phosphonatopantothenoyl]-L-cysteinate(3-) + H+ → CO2 + D-pantetheine 4'-phosphate(2-)  (cytosol)
   Genes: KJX95977

8. ATP:pantetheine-4'-phosphate adenylyltransferase (2.7.7.3) (UF01475_C)
   ATP(4-) + H+ + D-pantetheine 4'-phosphate(2-) → 3'-dephospho-CoA(2-) + diphosphate(3-)  (cytosol)
   Genes: KJX95596

9. ATP:dephospho-CoA 3'-phosphotransferase (2.7.1.24) (UF01321_C)
   ATP(4-) + 3'-dephospho-CoA(2-) → ADP(3-) + coenzyme A(4-) + H+  (cytosol)
   Genes: KJX96269

Genes: KJX99516, KJX96864, KJX94481, KJX96269, KJX94418, KJX95596, KJX95977, KJX99265